Organism: Schrenkiella parvula
Source: MapMan bin assignment (PLAZA 5.0)

Genes assigned to this bin (5):
Sp2g26290, Sp7g35270, Sp1g04510, Sp5g13690, Sp2g29170

MapMan bin: Protein homeostasis > ubiquitin-proteasome system > ubiquitin-fold protein conjugation > Cullin-based ubiquitylation complexes > CUL3-BTB E3 ubiquitin ligase complexes > BTB/POZ substrate adaptor activities > substate adaptor (BT)
Identifier: 19.2.2.8.2.2.4
Parent bin: Protein homeostasis > ubiquitin-proteasome system > ubiquitin-fold protein conjugation > Cullin-based ubiquitylation complexes > CUL3-BTB E3 ubiquitin ligase complexes > BTB/POZ substrate adaptor activities
